Pectin degradation in Romboutsia weinsteinii

Class: Glycan metabolism. Proteins placed by automatic annotation (unreviewed entries).

Sub-pathway: 2-dehydro-3-deoxy-D-gluconate from pectin
Step 4 of 5: 5-dehydro-4-deoxy-D-glucuronate isomerase (EC 5.3.1.17). Genes: kduI (CHL78_011790, A0A371J2F9), kduI (CHL78_001390, A0A371J9D5)
  5-dehydro-4-deoxy-D-glucuronate = 3-deoxy-D-glycero-2,5-hexodiulosonate [RHEA:23896]
